Biotin metabolism - Ligilactobacillus faecis
KEGG pathway lfd00780
Organism: Ligilactobacillus faecis (Prokaryotes > Bacteria > Bacilli > Ligilactobacillus)
Projected from a reference pathway through KEGG orthologs, so not all of it need apply to this organism.
Class: Metabolism > Metabolism of cofactors and vitamins

## Pimeloyl-ACP biosynthesis, BioC-BioH pathway, malonyl-ACP => pimeloyl-ACP (module M00572, partly present)
1) Malonyl-[acyl-carrier protein] => Malonyl-[acp] methyl ester. Reaction R09543. No gene is listed for this step.
2) Malonyl-[acp] methyl ester => 3-Ketoglutaryl-[acp] methyl ester. Malonyl-[acp] methyl ester + Malonyl-[acyl-carrier protein] <=> 3-Ketoglutaryl-[acp] methyl ester + CO2 + Acyl-carrier protein (R10115, EC 2.3.1.179). Catalysed by 3-oxoacyl-[acyl-carrier-protein] synthase II: fabF (QFX10_08630).
3) 3-Ketoglutaryl-[acp] methyl ester => 3-Hydroxyglutaryl-[acp] methyl ester. 3-Ketoglutaryl-[acp] methyl ester + NADPH + H+ <=> 3-Hydroxyglutaryl-[acp] methyl ester + NADP+ (R10116, EC 1.1.1.100). Catalysed by 3-oxoacyl-[acyl-carrier protein] reductase: QFX10_02970, QFX10_07600, fabG (QFX10_08625).
4) 3-Hydroxyglutaryl-[acp] methyl ester => Enoylglutaryl-[acp] methyl ester. 3-Hydroxyglutaryl-[acp] methyl ester <=> Enoylglutaryl-[acp] methyl ester + H2O (R10117, EC 4.2.1.59). Catalysed by 3-hydroxyacyl-[acyl-carrier-protein] dehydratase: fabZ (QFX10_08600), QFX10_08640.
5) Enoylglutaryl-[acp] methyl ester => Glutaryl-[acp] methyl ester. Enoylglutaryl-[acp] methyl ester + NADPH + H+ <=> Glutaryl-[acp] methyl ester + NADP+ (R10118, EC 1.3.1.10). Catalysed by enoyl-[acyl-carrier protein] reductase I: fabI (QFX10_08660).
6) Glutaryl-[acp] methyl ester => 3-Ketopimeloyl-[acp] methyl ester. Glutaryl-[acp] methyl ester + Malonyl-[acyl-carrier protein] <=> 3-Ketopimeloyl-[acp] methyl ester + CO2 + Acyl-carrier protein (R10119, EC 2.3.1.179). Catalysed by 3-oxoacyl-[acyl-carrier-protein] synthase II: fabF.
7) 3-Ketopimeloyl-[acp] methyl ester => 3-Hydroxypimeloyl-[acp] methyl ester. 3-Ketopimeloyl-[acp] methyl ester + NADPH + H+ <=> 3-Hydroxypimeloyl-[acp] methyl ester + NADP+ (R10120, EC 1.1.1.100). Catalysed by 3-oxoacyl-[acyl-carrier protein] reductase: QFX10_02970, QFX10_07600, fabG.
8) 3-Hydroxypimeloyl-[acp] methyl ester => Enoylpimeloyl-[acp] methyl ester. 3-Hydroxypimeloyl-[acp] methyl ester <=> Enoylpimeloyl-[acp] methyl ester + H2O (R10121, EC 4.2.1.59). Catalysed by 3-hydroxyacyl-[acyl-carrier-protein] dehydratase: fabZ, QFX10_08640.
9) Enoylpimeloyl-[acp] methyl ester => Pimeloyl-[acyl-carrier protein] methyl ester. Enoylpimeloyl-[acp] methyl ester + NADPH + H+ <=> Pimeloyl-[acyl-carrier protein] methyl ester + NADP+ (R10122, EC 1.3.1.10). Catalysed by enoyl-[acyl-carrier protein] reductase I: fabI.
10) Pimeloyl-[acyl-carrier protein] methyl ester => Pimeloyl-[acyl-carrier protein]. Reaction R09725. No gene is listed for this step.

## Further reactions
Biotin => Biotinyl-5'-AMP. ATP + Biotin <=> Diphosphate + Biotinyl-5'-AMP (R01074, EC 6.3.4.15). Catalysed by BirA family transcriptional regulator, biotin operon repressor / biotin---[acetyl-CoA-carboxylase] ligase: QFX10_06675.
Biotinyl-5'-AMP => Holo-[carboxylase]. Biotinyl-5'-AMP + Apo-[carboxylase] <=> AMP + Holo-[carboxylase] (R05145, EC 6.3.4.15). Catalysed by BirA family transcriptional regulator, biotin operon repressor / biotin---[acetyl-CoA-carboxylase] ligase: QFX10_06675.
